Arginine biosynthesis in Aquihabitans G128

Genome GCF_019048865.1 (Actinomycetota); 12 of 12 orthologous groups present.

- ArgA, N-acetylglutamate synthase (COG1246; EC 2.3.1.1): KSP35_RS09600 (WP_217001271.1, 357 aa), KSP35_RS12510 (WP_216995858.1, 322 aa), KSP35_RS16045 (WP_216996827.1, 180 aa)
- ArgJ, Glutamate N-acetyltransferase (ornithine transacetylase) (COG1364; EC 2.3.1.1;EC 2.3.1.35): KSP35_RS03600 (WP_216998995.1, 389 aa)
- ArgB, N-acetylglutamate kinase (COG0548; EC 2.7.2.8): KSP35_RS03615 (WP_216999001.1, 302 aa)
- ArgC, N-acetyl-gamma-glutamylphosphate reductase (COG0002; EC 1.2.1.38): KSP35_RS03595 (WP_216998994.1, 347 aa)
- ArgD, Acetylornithine aminotransferase (COG0160; EC 2.6.1.11): KSP35_RS00290 (WP_216998263.1, 456 aa), KSP35_RS02960 (WP_216998792.1, 432 aa)
- ArgD, Acetylornithine aminotransferase (COG4992; EC 2.6.1.11;EC 2.6.1.17): KSP35_RS03620 (WP_254126971.1, 411 aa)
- ArgE, Acetylornithine deacetylase (COG0624; EC 3.5.1.16): KSP35_RS06755 (WP_254127019.1, 355 aa), KSP35_RS11530 (WP_217001943.1, 477 aa), KSP35_RS22565 (WP_216998009.1, 430 aa)
- CarA, Carbamoylphosphate synthase small subunit (COG0505; EC 6.3.5.5): KSP35_RS03350 (WP_216998926.1, 406 aa)
- CarB, Carbamoylphosphate synthase large subunit (COG0458; EC 6.3.5.5): KSP35_RS03355 (WP_216998927.1, 1116 aa)
- ArgF, Ornithine carbamoyltransferase (COG0078; EC 2.1.3.3): KSP35_RS03625 (WP_216999003.1, 303 aa)
- ArgG, Argininosuccinate synthase (COG0137; EC 6.3.4.5): KSP35_RS25190 (WP_305853101.1, 874 aa)
- ArgH, Argininosuccinate lyase (COG0165; EC 4.3.2.1): KSP35_RS25190 (WP_305853101.1, 874 aa)
